Cytoskeleton organisation > microfilament network > actin organisation > regulator protein (CAP1)
Triticum dicoccoides, MapMan bin assignment (PLAZA 5.0)

Identifier: 20.2.3.2
Parent bin: Cytoskeleton organisation > microfilament network > actin organisation

Genes assigned to this bin (2):
- TRIDC4AG040750
- TRIDC4BG008420
